Organism: Sutcliffiella cohnii. Proteins placed by automatic annotation (unreviewed entries).

Member: molybdopterin molybdotransferase (EC 2.10.1.1). Genes: BC6307_03455 (A0A223KLQ7)
  adenylyl-molybdopterin + molybdate = Mo-molybdopterin + AMP + H(+) [RHEA:35047]
Member: GTP 3',8-cyclase (EC 4.1.99.22). Genes: moaA (BC6307_03420, A0A223KLW3)
  GTP + AH2 + S-adenosyl-L-methionine = (8S)-3',8-cyclo-7,8-dihydroguanosine 5'-triphosphate + 5'-deoxyadenosine + L-methionine + A + H(+) [RHEA:49576]
Member: cyclic pyranopterin monophosphate synthase (EC 4.6.1.17). Genes: moaC (BC6307_03430, A0A223KLY6)
  (8S)-3',8-cyclo-7,8-dihydroguanosine 5'-triphosphate = cyclic pyranopterin phosphate + diphosphate [RHEA:49580]
Other members. Genes: BC6307_03435 (A0A223KLK7), BC6307_03470 (A0A223KLN2)

Pathway: molybdopterin biosynthesis (cofactor biosynthesis) in Sutcliffiella cohnii.
